MapMan bin: Vesicle trafficking > exocytic trafficking > Exocyst complex > component SEC3
Species: Olea europaea
Database: MapMan bin assignment (PLAZA 5.0)
Identifier: 22.5.1.2
Parent bin: Vesicle trafficking > exocytic trafficking > Exocyst complex

Genes assigned to this bin (2):
- Oeu009593.2
- Oeu015606.1
